Organism: Oryza alta
Source: MapMan bin assignment (PLAZA 5.0)

Genes assigned to this bin (4):
GWHGAZTO067609, GWHGAZTO015756, GWHGAZTO075566, GWHGAZTO025625

MapMan bin: Cell cycle organisation > cell cycle control > regulation > regulatory factor (FBL17)
Identifier: 13.1.2.5
Parent bin: Cell cycle organisation > cell cycle control > regulation
